# Spiroplasma ixodetis sHm

Carbohydrate-active enzymes of this genome, by CAZy family (locus or protein name [GenBank protein]).
Taxonomy ID: 2141
Lineage: cellular organisms; Bacteria; Bacillati; Mycoplasmatota; Mollicutes; Entomoplasmatales; Spiroplasmataceae; Spiroplasma
Glycoside Hydrolases (GH) in 2 proteins; GlycosylTransferases (GT) in 1 proteins; Carbohydrate Esterases (CE) in 1 proteins

GH85 (1): SHM_08000 (fragment) [BDT03154.1]
GH170 (1): SHM_22640 (fragment) [BDT04618.1]
GT2 (1): SHM_10020 [BDT03356.1]
CE9 (1): SHM_06100 (NagA) [BDT02964.1]